XMP biosynthesis via salvage pathway in Fastidiosipila sanguinis

Class: Purine metabolism. Proteins placed by automatic annotation (unreviewed entries).

Sub-pathway: XMP from xanthine
Step 1 of 1: xanthine phosphoribosyltransferase (EC 2.4.2.22). Genes: xpt (C5Q98_07290, A0A2S0KPS0)
  XMP + diphosphate = xanthine + 5-phospho-alpha-D-ribose 1-diphosphate [RHEA:10800]
